Organism: Oryza sativa ssp. japonica
Source: MapMan bin assignment (PLAZA 5.0)

Genes assigned to this bin (1):
- LOC4343271 (COP9 signalosome complex subunit 7)

MapMan bin: Protein homeostasis > ubiquitin-proteasome system > ubiquitin-fold protein deconjugation > RUB deconjugation > COP9 signalosome complex > component CSN7
Identifier: 19.2.3.3.1.7
Parent bin: Protein homeostasis > ubiquitin-proteasome system > ubiquitin-fold protein deconjugation > RUB deconjugation > COP9 signalosome complex
